# Carbon fixation in photosynthetic organisms - Pedobacter ginsengisoli
KEGG pathway pgs00710
Organism: Pedobacter ginsengisoli (Prokaryotes > Bacteria > Bacteroidota > Pedobacter)
Derived from the reference map by orthology, which does not show that the pathway is active here.
Only part of this genome's gene assignments is listed here.
Class: Metabolism > Energy metabolism

CAM (Crassulacean acid metabolism), dark (module M00168, complete in this genome):
1) Phosphoenolpyruvate + CO2 => Oxaloacetate. Orthophosphate + Oxaloacetate <=> H2O + Phosphoenolpyruvate + CO2 (R00345, EC 4.1.1.31). Catalysed by phosphoenolpyruvate carboxylase: CPT03_18455.
2) Oxaloacetate => (S)-Malate. (S)-Malate + NAD+ <=> Oxaloacetate + NADH + H+ (R00342, EC 1.1.1.37). Catalysed by malate dehydrogenase: mdh (CPT03_22280).

Reductive pentose phosphate cycle (Calvin cycle) (module M00165, partly present):
1) CO2 + D-Ribulose 1,5-bisphosphate => 3-Phospho-D-glycerate. Reaction R00024.
2) 3-Phospho-D-glycerate => 3-Phospho-D-glyceroyl phosphate. ATP + 3-Phospho-D-glycerate <=> ADP + 3-Phospho-D-glyceroyl phosphate (R01512, EC 2.7.2.3). Catalysed by phosphoglycerate kinase: pgk (CPT03_13085).
3) 3-Phospho-D-glyceroyl phosphate => D-Glyceraldehyde 3-phosphate. D-Glyceraldehyde 3-phosphate + Orthophosphate + NAD+ <=> 3-Phospho-D-glyceroyl phosphate + NADH + H+ (R01061, EC 1.2.1.12). Catalysed by glyceraldehyde 3-phosphate dehydrogenase (phosphorylating): gap (CPT03_12805), gap (CPT03_13090).
4) D-Glyceraldehyde 3-phosphate <=> Glycerone phosphate (R01015, EC 5.3.1.1). Catalysed by triosephosphate isomerase (TIM): CPT03_02830.
5) D-Glyceraldehyde 3-phosphate + Glycerone phosphate => D-Fructose 1,6-bisphosphate. D-Fructose 1,6-bisphosphate <=> Glycerone phosphate + D-Glyceraldehyde 3-phosphate (R01068, EC 4.1.2.13). Catalysed by fructose-bisphosphate aldolase, class I: CPT03_04075; fructose-bisphosphate aldolase, class II: CPT03_01455; fructose-bisphosphate aldolase, class I: CPT03_03460.
6) D-Fructose 1,6-bisphosphate => D-Fructose 6-phosphate. D-Fructose 1,6-bisphosphate + H2O <=> D-Fructose 6-phosphate + Orthophosphate (R00762, EC 3.1.3.11). Catalysed by fructose-1,6-bisphosphatase I: CPT03_10890.
7) D-Fructose 6-phosphate + D-Glyceraldehyde 3-phosphate <=> D-Erythrose 4-phosphate + D-Xylulose 5-phosphate (R01067, EC 2.2.1.1). Catalysed by transketolase: CPT03_22325, CPT03_22330.
8) D-Erythrose 4-phosphate + Glycerone phosphate => Sedoheptulose 1,7-bisphosphate. Sedoheptulose 1,7-bisphosphate <=> Glycerone phosphate + D-Erythrose 4-phosphate (R01829, EC 4.1.2.13). Catalysed by fructose-bisphosphate aldolase, class I: CPT03_04075; fructose-bisphosphate aldolase, class II: CPT03_01455; fructose-bisphosphate aldolase, class I: CPT03_03460.
9) From the product of step 7: D-Erythrose 4-phosphate + D-Fructose 6-phosphate => Sedoheptulose 7-phosphate + D-Glyceraldehyde 3-phosphate. Sedoheptulose 7-phosphate + D-Glyceraldehyde 3-phosphate <=> D-Erythrose 4-phosphate + D-Fructose 6-phosphate (R08575, EC 2.2.1.2). Catalysed by transaldolase: fsa (CPT03_07630).
10) From the product of step 8: Sedoheptulose 1,7-bisphosphate => Sedoheptulose 7-phosphate. Reaction R01845.
11) Sedoheptulose 7-phosphate + D-Glyceraldehyde 3-phosphate <=> D-Ribose 5-phosphate + D-Xylulose 5-phosphate (R01641, EC 2.2.1.1). Catalysed by transketolase: CPT03_22325, CPT03_22330.
12) D-Ribose 5-phosphate <=> D-Ribulose 5-phosphate (R01056, EC 5.3.1.6). Catalysed by ribose 5-phosphate isomerase A: rpiA (CPT03_01175); ribose 5-phosphate isomerase B: rpiB (CPT03_05615), rpiB (CPT03_16205).
13) From the product of step 11: D-Xylulose 5-phosphate => D-Ribulose 5-phosphate. D-Ribulose 5-phosphate <=> D-Xylulose 5-phosphate (R01529, EC 5.1.3.1). Catalysed by ribulose-phosphate 3-epimerase: CPT03_09625.
14) D-Ribulose 5-phosphate => D-Ribulose 1,5-bisphosphate. Reaction R01523.

Further reactions:
  Oxaloacetate => Phosphoenolpyruvate. ATP + Oxaloacetate <=> ADP + Phosphoenolpyruvate + CO2 (R00341, EC 4.1.1.49). Catalysed by phosphoenolpyruvate carboxykinase (ATP): pckA (CPT03_17485).
  (S)-Malate <=> Pyruvate + CO2. (S)-Malate + NADP+ <=> Pyruvate + CO2 + NADPH + H+ (R00216, EC 1.1.1.40). Catalysed by malate dehydrogenase (oxaloacetate-decarboxylating)(NADP+): CPT03_16295.

Modules complete in this genome:
  CAM (Crassulacean acid metabolism), dark (M00168)
